Organism: Anthoceros agrestis
Source: MapMan bin assignment (PLAZA 5.0)

Genes assigned to this bin (2):
- AagrBONN_evm.TU.Sc2ySwM_344.2319
- AagrBONN_evm.TU.Sc2ySwM_362.1082

MapMan bin: Protein homeostasis > proteolysis > metallopeptidase activities > FtsH endopeptidase activities > FtsH plastidial protease complexes > component FtsH1/2/5/6/8
Identifier: 19.4.5.8.2.1
Parent bin: Protein homeostasis > proteolysis > metallopeptidase activities > FtsH endopeptidase activities > FtsH plastidial protease complexes
